Organism: Desulfosporosinus acidiphilus SJ4. Proteins placed by automatic annotation (unreviewed entries).

Sub-pathway: L-homocysteine from S-adenosyl-L-homocysteine
Step 1 of 1: adenosylhomocysteinase (EC 3.13.2.1). Genes: ahcY (Desaci_2290, I4D621)
  S-adenosyl-L-homocysteine + H2O = L-homocysteine + adenosine [RHEA:21708]

Pathway: L-homocysteine biosynthesis (amino-acid biosynthesis) in Desulfosporosinus acidiphilus SJ4.
